A KEGG organism pathway
Organism: Amedibacterium intestinale JCM 30884 (Prokaryotes > Bacteria > other Bacillota > Amedibacterium)
Projected from a reference pathway through KEGG orthologs, so not all of it need apply to this organism.

Reactions:
- Acetoacetyl-CoA => Acetyl-CoA. 2 Acetyl-CoA <=> CoA + Acetoacetyl-CoA (R00238, EC 2.3.1.9). Catalysed by acetyl-CoA C-acetyltransferase: Aargi30884_03070.
- 4-Trimethylammoniobutanal => 4-Trimethylammoniobutanoate. 4-Trimethylammoniobutanal + NAD+ + H2O <=> 4-Trimethylammoniobutanoate + NADH + H+ (R03283, EC 1.2.1.3). Catalysed by aldehyde dehydrogenase (NAD+): Aargi30884_10040.

The pathway described above: Lysine degradation - Amedibacterium intestinale JCM 30884
KEGG pathway aarg00310
Class: Metabolism > Amino acid metabolism
